Isopentenyl diphosphate biosynthesis via DXP pathway in Paractinoplanes abujensis

Class: Isoprenoid biosynthesis. Proteins placed by automatic annotation (unreviewed entries).

Sub-pathway: isopentenyl diphosphate from 1-deoxy-D-xylulose 5-phosphate
Step 1 of 6: 1-deoxy-D-xylulose-5-phosphate reductoisomerase (EC 1.1.1.267). Genes: dxr (BKA14_007464, A0A7W7G7U2)
  2-C-methyl-D-erythritol 4-phosphate + NADP(+) = 1-deoxy-D-xylulose 5-phosphate + NADPH + H(+) [RHEA:13717]
Step 2 of 6: 2-C-methyl-D-erythritol 4-phosphate cytidylyltransferase (EC 2.7.7.60). Genes: ispD (BKA14_006593, A0A7W7G5K3)
  2-C-methyl-D-erythritol 4-phosphate + CTP + H(+) = 4-CDP-2-C-methyl-D-erythritol + diphosphate [RHEA:13429]
Step 3 of 6: 4-(cytidine 5'-diphospho)-2-C-methyl-D-erythritol kinase (EC 2.7.1.148). Genes: ispE (BKA14_006848, A0A7W7G5U0)
  4-CDP-2-C-methyl-D-erythritol + ATP = 4-CDP-2-C-methyl-D-erythritol 2-phosphate + ADP + H(+) [RHEA:18437]
Step 4 of 6: 2-C-methyl-D-erythritol 2,4-cyclodiphosphate synthase (EC 4.6.1.12). Genes: ispF (BKA14_006594, A0A7W7G6Y5)
  4-CDP-2-C-methyl-D-erythritol 2-phosphate = 2-C-methyl-D-erythritol 2,4-cyclic diphosphate + CMP [RHEA:23864]
Step 5 of 6: (E)-4-hydroxy-3-methylbut-2-enyl-diphosphate synthase (flavodoxin) (EC 1.17.7.3). Genes: ispG (BKA14_007466, A0A7W7CZ60)
  (2E)-4-hydroxy-3-methylbut-2-enyl diphosphate + oxidized [flavodoxin] + H2O + 2 H(+) = 2-C-methyl-D-erythritol 2,4-cyclic diphosphate + reduced [flavodoxin] [RHEA:43604]
Step 6 of 6: 4-hydroxy-3-methylbut-2-enyl diphosphate reductase (EC 1.17.7.4). Genes: ispH (BKA14_006953, A0A7W7G5X3)
  dimethylallyl diphosphate + 2 oxidized [2Fe-2S]-[ferredoxin] + H2O = (2E)-4-hydroxy-3-methylbut-2-enyl diphosphate + 2 reduced [2Fe-2S]-[ferredoxin] + 2 H(+) [RHEA:24825]
  isopentenyl diphosphate + 2 oxidized [2Fe-2S]-[ferredoxin] + H2O = (2E)-4-hydroxy-3-methylbut-2-enyl diphosphate + 2 reduced [2Fe-2S]-[ferredoxin] + 2 H(+) [RHEA:24488]
